Pathway: Purine metabolism - Roseimaritima ulvae
KEGG pathway rul00230
Organism: Roseimaritima ulvae (Prokaryotes > Bacteria > Planctomycetota > Roseimaritima)
The steps and any description are KEGG's general ones. This genome's genes are matched to them by orthology.
Class: Metabolism > Nucleotide metabolism

De novo purine biosynthesis, PRPP + glutamine => IMP (module M00048, complete in this genome):
Step 1: 5-Phospho-alpha-D-ribose 1-diphosphate + L-Glutamine => 5-Phosphoribosylamine. 5-Phosphoribosylamine + Diphosphate + L-Glutamate <=> L-Glutamine + 5-Phospho-alpha-D-ribose 1-diphosphate + H2O (R01072, EC 2.4.2.14). Catalysed by amidophosphoribosyltransferase: purF (UC8_04280).
Step 2: 5-Phosphoribosylamine => 5'-Phosphoribosylglycinamide. ATP + 5-Phosphoribosylamine + Glycine <=> ADP + Orthophosphate + 5'-Phosphoribosylglycinamide (R04144, EC 6.3.4.13). Catalysed by phosphoribosylamine---glycine ligase: purD (UC8_52820).
Step 3: 5'-Phosphoribosylglycinamide => 5'-Phosphoribosyl-N-formylglycinamide. 10-Formyltetrahydrofolate + 5'-Phosphoribosylglycinamide <=> Tetrahydrofolate + 5'-Phosphoribosyl-N-formylglycinamide (R04325, EC 2.1.2.2). Catalysed by phosphoribosylglycinamide formyltransferase 1: purN (UC8_31250).
Step 4: 5'-Phosphoribosyl-N-formylglycinamide => 2-(Formamido)-N1-(5'-phosphoribosyl)acetamidine. ATP + 5'-Phosphoribosyl-N-formylglycinamide + L-Glutamine + H2O <=> ADP + Orthophosphate + 2-(Formamido)-N1-(5'-phosphoribosyl)acetamidine + L-Glutamate (R04463, EC 6.3.5.3). Catalysed by phosphoribosylformylglycinamidine synthase subunit PurQ / glutaminase: purQ (UC8_07080); phosphoribosylformylglycinamidine synthase subunit PurSL: purL (UC8_42520).
Step 5: 2-(Formamido)-N1-(5'-phosphoribosyl)acetamidine => Aminoimidazole ribotide. ATP + 2-(Formamido)-N1-(5'-phosphoribosyl)acetamidine <=> ADP + Orthophosphate + Aminoimidazole ribotide (R04208, EC 6.3.3.1). Catalysed by phosphoribosylformylglycinamidine cyclo-ligase: purM (UC8_26840).
Step 6: Aminoimidazole ribotide => 5-Carboxyamino-1-(5-phospho-D-ribosyl)imidazole. ATP + Aminoimidazole ribotide + HCO3- <=> ADP + Orthophosphate + 5-Carboxyamino-1-(5-phospho-D-ribosyl)imidazole (R07404, EC 6.3.4.18). Catalysed by 5-(carboxyamino)imidazole ribonucleotide synthase: purK (UC8_08380).
Step 7: 5-Carboxyamino-1-(5-phospho-D-ribosyl)imidazole <=> 1-(5-Phospho-D-ribosyl)-5-amino-4-imidazolecarboxylate (R07405, EC 5.4.99.18). Catalysed by 5-(carboxyamino)imidazole ribonucleotide mutase: purE (UC8_08390).
Step 8: 1-(5-Phospho-D-ribosyl)-5-amino-4-imidazolecarboxylate <=> 1-(5'-Phosphoribosyl)-5-amino-4-(N-succinocarboxamide)-imidazole. ATP + 1-(5-Phospho-D-ribosyl)-5-amino-4-imidazolecarboxylate + L-Aspartate <=> ADP + Orthophosphate + 1-(5'-Phosphoribosyl)-5-amino-4-(N-succinocarboxamide)-imidazole (R04591, EC 6.3.2.6). Catalysed by phosphoribosylaminoimidazole-succinocarboxamide synthase: purC (UC8_55430).
Step 9: 1-(5'-Phosphoribosyl)-5-amino-4-(N-succinocarboxamide)-imidazole <=> 1-(5'-Phosphoribosyl)-5-amino-4-imidazolecarboxamide. 1-(5'-Phosphoribosyl)-5-amino-4-(N-succinocarboxamide)-imidazole <=> Fumarate + 1-(5'-Phosphoribosyl)-5-amino-4-imidazolecarboxamide (R04559, EC 4.3.2.2). Catalysed by adenylosuccinate lyase: purB (UC8_38130).
Step 10: 1-(5'-Phosphoribosyl)-5-amino-4-imidazolecarboxamide => 1-(5'-Phosphoribosyl)-5-formamido-4-imidazolecarboxamide. 10-Formyltetrahydrofolate + 1-(5'-Phosphoribosyl)-5-amino-4-imidazolecarboxamide <=> Tetrahydrofolate + 1-(5'-Phosphoribosyl)-5-formamido-4-imidazolecarboxamide (R04560, EC 2.1.2.3). Catalysed by phosphoribosylaminoimidazolecarboxamide formyltransferase / IMP cyclohydrolase: purH (UC8_17120).
Step 11: 1-(5'-Phosphoribosyl)-5-formamido-4-imidazolecarboxamide <=> IMP. IMP + H2O <=> 1-(5'-Phosphoribosyl)-5-formamido-4-imidazolecarboxamide (R01127, EC 3.5.4.10). Catalysed by phosphoribosylaminoimidazolecarboxamide formyltransferase / IMP cyclohydrolase: purH.

Guanine ribonucleotide biosynthesis, IMP => GDP,GTP (module M00050, complete in this genome):
Step 1: IMP => Xanthosine 5'-phosphate. IMP + NAD+ + H2O <=> Xanthosine 5'-phosphate + NADH + H+ (R01130, EC 1.1.1.205). Catalysed by IMP dehydrogenase: guaB_2 (UC8_36900).
Step 2: Xanthosine 5'-phosphate => GMP. ATP + Xanthosine 5'-phosphate + Ammonia <=> AMP + Diphosphate + GMP (R01230, EC 6.3.5.2). Catalysed by GMP synthase (glutamine-hydrolysing): guaA (UC8_19610). Alternatively: ATP + Xanthosine 5'-phosphate + L-Glutamine + H2O <=> AMP + Diphosphate + GMP + L-Glutamate (R01231, EC 6.3.5.2). Catalysed by GMP synthase (glutamine-hydrolysing): guaA.
Step 3: GMP <=> GDP. ATP + GMP <=> ADP + GDP (R00332, EC 2.7.4.8). Catalysed by guanylate kinase: gmk (UC8_04750).
Step 4: GDP <=> GTP. ATP + GDP <=> ADP + GTP (R00330, EC 2.7.4.6). Catalysed by nucleoside-diphosphate kinase: ndk (UC8_36410).

Adenine ribonucleotide biosynthesis, IMP => ADP,ATP (module M00049, complete in this genome):
Step 1: IMP => N6-(1,2-Dicarboxyethyl)-AMP. GTP + IMP + L-Aspartate <=> GDP + Orthophosphate + N6-(1,2-Dicarboxyethyl)-AMP (R01135, EC 6.3.4.4). Catalysed by adenylosuccinate synthase: purA_1 (UC8_16350), purA_2 (UC8_47040).
Step 2: N6-(1,2-Dicarboxyethyl)-AMP => AMP. N6-(1,2-Dicarboxyethyl)-AMP <=> Fumarate + AMP (R01083, EC 4.3.2.2). Catalysed by adenylosuccinate lyase: purB.
Step 3: AMP <=> ADP. ATP + AMP <=> 2 ADP (R00127, EC 2.7.4.3). Catalysed by adenylate kinase: adk_1 (UC8_15270), adk_2 (UC8_45010).
Step 4: ADP <=> ATP. ATP + NDP <=> ADP + Nucleoside triphosphate (R00331, EC 2.7.4.6). Catalysed by nucleoside-diphosphate kinase: ndk.

Deoxyribonucleotide biosynthesis, ADP/GDP/CDP/UDP => dATP/dGTP/dCTP/dUTP (module M00053, partly present):
Step 1: ADP => dADP. dADP + Thioredoxin disulfide + H2O <=> Thioredoxin + ADP (R02017, EC 1.17.4.1). Catalysed by ribonucleoside-diphosphate reductase alpha chain: nrdJ (UC8_23680).
Step 2: dADP <=> dATP. ATP + dADP <=> ADP + dATP (R01137, EC 2.7.4.6). Catalysed by nucleoside-diphosphate kinase: ndk.
Step 3: New starting compound: GDP => dGDP. dGDP + Thioredoxin disulfide + H2O <=> GDP + Thioredoxin (R02019, EC 1.17.4.1). Catalysed by ribonucleoside-diphosphate reductase alpha chain: nrdJ.
Step 4: dGDP <=> dGTP. ATP + dGDP <=> ADP + dGTP (R01857, EC 2.7.4.6). Catalysed by nucleoside-diphosphate kinase: ndk.
Step 5: New starting compound: CDP => dCDP. dCDP + Thioredoxin disulfide + H2O <=> Thioredoxin + CDP (R02024, EC 1.17.4.1). Catalysed by ribonucleoside-diphosphate reductase alpha chain: nrdJ.
Step 6: dCDP => dCTP. ATP + dCDP <=> ADP + dCTP (R02326, EC 2.7.4.6). Catalysed by nucleoside-diphosphate kinase: ndk.
Step 7: New starting compound: UDP => dUDP. dUDP + Thioredoxin disulfide + H2O <=> Thioredoxin + UDP (R02018, EC 1.17.4.1). Catalysed by ribonucleoside-diphosphate reductase alpha chain: nrdJ.
Step 8: dUDP => dUTP. ATP + dUDP <=> ADP + dUTP (R02331, EC 2.7.4.6). Catalysed by nucleoside-diphosphate kinase: ndk.

Guanine ribonucleotide degradation, GMP => Urate (module M00959, partly present):
Step 1: GMP => Guanosine. GMP + H2O <=> Guanosine + Orthophosphate (R01227, EC 3.1.3.5). Catalysed by 5'-nucleotidase: nagD (UC8_46830); 5'/3'-nucleotidase: surE_2 (UC8_42450), surE_1 (UC8_33890).
Step 2: Guanosine <=> Guanine. Guanosine + Orthophosphate <=> Guanine + alpha-D-Ribose 1-phosphate (R02147, EC 2.4.2.1). Catalysed by purine-nucleoside phosphorylase: punA_1 (UC8_00050), punA_2 (UC8_11160); purine/pyrimidine-nucleoside phosphorylase: UC8_09200.
Step 3: Guanine => Xanthine. Reaction R01676. No gene is listed for this step.
Step 4: Xanthine => Urate. Reaction R02103 or R02107. No gene is listed for this step.

Further reactions:
IMP => Inosine. IMP + H2O <=> Inosine + Orthophosphate (R01126, EC 3.1.3.5). Catalysed by 5'-nucleotidase: nagD; 5'/3'-nucleotidase: surE_2, surE_1.
AMP => Adenosine. AMP + H2O <=> Adenosine + Orthophosphate (R00183, EC 3.1.3.5). Catalysed by 5'-nucleotidase: nagD; 5'/3'-nucleotidase: surE_2, surE_1.
Inosine <=> Hypoxanthine. Inosine + Orthophosphate <=> Hypoxanthine + alpha-D-Ribose 1-phosphate (R01863, EC 2.4.2.1). Catalysed by purine-nucleoside phosphorylase: punA_1, punA_2; purine/pyrimidine-nucleoside phosphorylase: UC8_09200.
D-Ribose 5-phosphate => 5-Phospho-alpha-D-ribose 1-diphosphate. ATP + D-Ribose 5-phosphate <=> AMP + 5-Phospho-alpha-D-ribose 1-diphosphate (R01049, EC 2.7.6.1). Catalysed by ribose-phosphate pyrophosphokinase: prs (UC8_04220).
1-(5'-Phosphoribosyl)-5-amino-4-imidazolecarboxamide <=> 5-Amino-4-imidazolecarboxyamide. 1-(5'-Phosphoribosyl)-5-amino-4-imidazolecarboxamide + Diphosphate <=> 5-Amino-4-imidazolecarboxyamide + 5-Phospho-alpha-D-ribose 1-diphosphate (R04378, EC 2.4.2.7). Catalysed by adenine phosphoribosyltransferase: apt (UC8_33760).
Hypoxanthine => IMP. IMP + Diphosphate <=> Hypoxanthine + 5-Phospho-alpha-D-ribose 1-diphosphate (R01132, EC 2.4.2.8). Catalysed by hypoxanthine phosphoribosyltransferase: hpt (UC8_33860).
Adenine <=> Deoxyadenosine. Deoxyadenosine + Orthophosphate <=> Adenine + 2-Deoxy-D-ribose 1-phosphate (R02557, EC 2.4.2.1). Catalysed by purine-nucleoside phosphorylase: punA_1, punA_2.
dAMP <=> dADP. ATP + dAMP <=> ADP + dADP (R01547, EC 2.7.4.3). Catalysed by adenylate kinase: adk_1, adk_2.
dAMP <=> Deoxyadenosine. dAMP + H2O <=> Deoxyadenosine + Orthophosphate (R02088, EC 3.1.3.5). Catalysed by 5'-nucleotidase: nagD; 5'/3'-nucleotidase: surE_2, surE_1.
Deoxyinosine <=> Hypoxanthine. Deoxyinosine + Orthophosphate <=> Hypoxanthine + 2-Deoxy-D-ribose 1-phosphate (R02748, EC 2.4.2.1). Catalysed by purine-nucleoside phosphorylase: punA_1, punA_2.
AMP <=> Adenine. AMP + Diphosphate <=> Adenine + 5-Phospho-alpha-D-ribose 1-diphosphate (R00190, EC 2.4.2.7). Catalysed by adenine phosphoribosyltransferase: apt.
Adenosine <=> Adenine. Adenosine + Orthophosphate <=> Adenine + alpha-D-Ribose 1-phosphate (R01561, EC 2.4.2.1). Catalysed by purine-nucleoside phosphorylase: punA_1, punA_2; purine/pyrimidine-nucleoside phosphorylase: UC8_09200.
Xanthine => Xanthosine 5'-phosphate. Xanthosine 5'-phosphate + Diphosphate <=> Xanthine + 5-Phospho-alpha-D-ribose 1-diphosphate (R02142, EC 2.4.2.8). Catalysed by hypoxanthine phosphoribosyltransferase: hpt.
Xanthosine 5'-phosphate => Xanthosine. Xanthosine 5'-phosphate + H2O <=> Xanthosine + Orthophosphate (R02719, EC 3.1.3.5). Catalysed by 5'-nucleotidase: nagD; 5'/3'-nucleotidase: surE_2, surE_1.
Xanthosine <=> Xanthine. Xanthosine + Orthophosphate <=> Xanthine + alpha-D-Ribose 1-phosphate (R02297, EC 2.4.2.1). Catalysed by purine-nucleoside phosphorylase: punA_1, punA_2; purine/pyrimidine-nucleoside phosphorylase: UC8_09200.
P1,P4-Bis(5'-adenosyl)tetraphosphate => ATP. P1,P4-Bis(5'-adenosyl)tetraphosphate + H2O <=> ATP + AMP (R00184, EC 3.6.1.17). Catalysed by bis(5'-nucleosidyl)-tetraphosphatase: mutT4 (UC8_49690).
ATP => 3',5'-Cyclic AMP. ATP <=> 3',5'-Cyclic AMP + Diphosphate (R00089, EC 4.6.1.1). Catalysed by adenylate cyclase: cyaA_1 (UC8_25680), cyaA_2 (UC8_57170); adenylate cyclase, class 2: UC8_57820.
3',5'-Cyclic AMP => AMP. 3',5'-Cyclic AMP + H2O <=> AMP (R00191, EC 3.1.4.53). Catalysed by 3',5'-cyclic-AMP phosphodiesterase: UC8_34150, UC8_05910.
Guanine => GMP. GMP + Diphosphate <=> Guanine + 5-Phospho-alpha-D-ribose 1-diphosphate (R01229, EC 2.4.2.8). Catalysed by hypoxanthine phosphoribosyltransferase: hpt.
dGTP => dGMP. dGTP + H2O <=> dGMP + Diphosphate (R01855, EC 3.6.1.-). Catalysed by XTP/dITP diphosphohydrolase: UC8_37820.
dGMP <=> Deoxyguanosine. dGMP + H2O <=> Deoxyguanosine + Orthophosphate (R01968, EC 3.1.3.5). Catalysed by 5'-nucleotidase: nagD; 5'/3'-nucleotidase: surE_2, surE_1.
dGMP <=> dGDP. ATP + dGMP <=> ADP + dGDP (R02090, EC 2.7.4.8). Catalysed by guanylate kinase: gmk.
N6-Succino-2-amino-2'-deoxyadenylate => dZMP. N6-Succino-2-amino-2'-deoxyadenylate <=> dZMP + Fumarate (R12851, EC 4.3.2.2). Catalysed by adenylosuccinate lyase: purB.
dZMP => dZDP. dZMP + ATP <=> dZDP + ADP (R12852, EC 2.7.4.8). Catalysed by guanylate kinase: gmk.
dZDP => dZTP. dZDP + ATP <=> dZTP + ADP (R12853, EC 2.7.4.6). Catalysed by nucleoside-diphosphate kinase: ndk.
Deoxyguanosine <=> Guanine. Deoxyguanosine + Orthophosphate <=> Guanine + 2-Deoxy-D-ribose 1-phosphate (R01969, EC 2.4.2.1). Catalysed by purine-nucleoside phosphorylase: punA_1, punA_2.
dGTP => Deoxyguanosine. dGTP + H2O <=> Deoxyguanosine + Triphosphate (R01856, EC 3.1.5.1). Catalysed by dGTPase: dgt_2 (UC8_50050), dgt_1 (UC8_14760).
Guanosine 3'-diphosphate 5'-triphosphate <=> Guanosine 3',5'-bis(diphosphate). Guanosine 3'-diphosphate 5'-triphosphate + H2O <=> Guanosine 3',5'-bis(diphosphate) + Orthophosphate (R03409, EC 3.6.1.11, 3.6.1.40). Catalysed by exopolyphosphatase / guanosine-5'-triphosphate,3'-diphosphate pyrophosphatase: ppx (UC8_53290).
GTP => 3',5'-Cyclic GMP. GTP <=> 3',5'-Cyclic GMP + Diphosphate (R00434, EC 4.6.1.1). Catalysed by adenylate cyclase: cyaA_1, cyaA_2; adenylate cyclase, class 2: UC8_57820.
GTP => P1,P4-Bis(5'-guanosyl) tetraphosphate. P1,P4-Bis(5'-guanosyl) tetraphosphate + H2O <=> GTP + GMP (R01232, EC 3.6.1.17). Catalysed by bis(5'-nucleosidyl)-tetraphosphatase: mutT4.
IDP <=> ITP. ATP + IDP <=> ADP + ITP (R00722, EC 2.7.4.6). Catalysed by nucleoside-diphosphate kinase: ndk.
ITP => IMP. ITP + H2O <=> IMP + Diphosphate (R00720, EC 3.6.1.66). Catalysed by XTP/dITP diphosphohydrolase: UC8_37820.
ADP-ribose => D-Ribose 5-phosphate. ADP-ribose + H2O <=> AMP + D-Ribose 5-phosphate (R01054, EC 3.6.1.13, 3.6.1.-). Catalysed by ADP-ribose diphosphatase: nudF_1 (UC8_09480), nudF_2 (UC8_54270).
alpha-D-Ribose 1-phosphate <=> D-Ribose 5-phosphate (R01057, EC 5.4.2.2). Catalysed by phosphoglucomutase: pgm (UC8_51550), pgcA (UC8_03430).
P1,P4-Bis(5'-xanthosyl) tetraphosphate => XTP. P1,P4-Bis(5'-xanthosyl) tetraphosphate + H2O <=> XTP + Xanthosine 5'-phosphate (R02805, EC 3.6.1.17). Catalysed by bis(5'-nucleosidyl)-tetraphosphatase: mutT4.
XTP => Xanthosine 5'-phosphate. XTP + H2O <=> Xanthosine 5'-phosphate + Diphosphate (R02720, EC 3.6.1.66). Catalysed by XTP/dITP diphosphohydrolase: UC8_37820.
dIDP <=> dITP. ATP + dIDP <=> ADP + dITP (R03530, EC 2.7.4.6). Catalysed by nucleoside-diphosphate kinase: ndk.
dITP => 2'-Deoxyinosine 5'-phosphate. dITP + H2O <=> 2'-Deoxyinosine 5'-phosphate + Diphosphate (R03531, EC 3.6.1.66). Catalysed by XTP/dITP diphosphohydrolase: UC8_37820.
2',3'-Cyclic AMP => 3'-AMP. 2',3'-Cyclic AMP + H2O <=> 3'-AMP (R03537, EC 3.1.4.16). Catalysed by 2',3'-cyclic-nucleotide 2'-phosphodiesterase: UC8_09920.
3'-AMP => Adenosine. 3'-AMP + H2O <=> Adenosine + Orthophosphate (R01562, EC 3.1.3.6). Catalysed by 5'/3'-nucleotidase: surE_2, surE_1.
2',3'-Cyclic GMP => Guanosine 3'-phosphate. 2',3'-Cyclic GMP + H2O <=> Guanosine 3'-phosphate (R05135, EC 3.1.4.16). Catalysed by 2',3'-cyclic-nucleotide 2'-phosphodiesterase: UC8_09920.
Guanosine 3'-phosphate => Guanosine. Guanosine 3'-phosphate + H2O <=> Guanosine + Orthophosphate (R02148, EC 3.1.3.6). Catalysed by 5'/3'-nucleotidase: surE_2, surE_1.
Sulfate => Adenylyl sulfate. ATP + Sulfate <=> Diphosphate + Adenylyl sulfate (R00529, EC 2.7.7.4). Catalysed by bifunctional enzyme CysN/CysC: cysNC (UC8_37700); sulfate adenylyltransferase subunit 2: cysD (UC8_37690).
Adenylyl sulfate => 3'-Phosphoadenylyl sulfate. ATP + Adenylyl sulfate <=> ADP + 3'-Phosphoadenylyl sulfate (R00509, EC 2.7.1.25). Catalysed by adenylylsulfate kinase: cysC (UC8_22240); bifunctional enzyme CysN/CysC: cysNC.

Modules complete in this genome:
De novo purine biosynthesis, PRPP + glutamine => IMP (M00048)
Adenine ribonucleotide biosynthesis, IMP => ADP,ATP (M00049)
Guanine ribonucleotide biosynthesis, IMP => GDP,GTP (M00050)
PRPP biosynthesis, ribose-5P => PRPP (M00005)
